# Biotin metabolism - Jeotgalibacillus malaysiensis
KEGG pathway jeo00780
Organism: Jeotgalibacillus malaysiensis (Prokaryotes > Bacteria > Bacilli > Jeotgalibacillus)
Genes are placed on KEGG's reference pathway by orthology. The organism may not use every step.
Class: Metabolism > Metabolism of cofactors and vitamins

Biotin (vitamin H or vitamin B7) is the essential cofactor of biotin-dependent carboxylases, such as pyruvate carboxylase and acetyl-CoA carboxylase. Mammals cannot synthesize biotin, while in bacteria, fungi, and plants it is synthesized from pimelate thioester through different pathways. In E. coli and many organisms, pimelate thioester is derived from malonyl-ACP. The pathway starts with the methylation to malonyl-ACP methyl ester, followed by the fatty acid chain elongation cycle to form pimeloyl-ACP methyl ester, which is then demethylated to form pimeloyl-ACP. Pimeloyl-ACP is converted to biotin through the final four steps in the biotin bicyclic ring assembly, which are conserved among biotin-producing organisms. In B. subtilis, biotin is derived from pimeloyl-ACP formed by oxidative cleavage of long-chain acyl-ACPs. Some bacteria synthesize biotin from pimeloyl-CoA derived from pimelate. Biotin is covalently attached to biotin-dependent carboxylase by biotin protein ligase, also known as holocarboxylase synthase in mammals, to form an active holocarboxylase. After degradation of the biotinylated carboxylase into biocytin, it is further degraded by biotinidase to release free biotin, which is recycled in holocarboxylase synthesis. Biotin is catabolized by beta-oxidation of the valeric acid side chain or oxidation of sulfur in the heterocyclic ring.

## Pimeloyl-ACP biosynthesis, BioC-BioH pathway, malonyl-ACP => pimeloyl-ACP (module M00572, partly present)
(1) Malonyl-[acyl-carrier protein] => Malonyl-[acp] methyl ester. Reaction R09543. No gene is listed for this step.
(2) Malonyl-[acp] methyl ester => 3-Ketoglutaryl-[acp] methyl ester. Malonyl-[acp] methyl ester + Malonyl-[acyl-carrier protein] <=> 3-Ketoglutaryl-[acp] methyl ester + CO2 + Acyl-carrier protein (R10115, EC 2.3.1.179). Catalysed by 3-oxoacyl-[acyl-carrier-protein] synthase II: JMA_14020.
(3) 3-Ketoglutaryl-[acp] methyl ester => 3-Hydroxyglutaryl-[acp] methyl ester. 3-Ketoglutaryl-[acp] methyl ester + NADPH + H+ <=> 3-Hydroxyglutaryl-[acp] methyl ester + NADP+ (R10116, EC 1.1.1.100). Catalysed by 3-oxoacyl-[acyl-carrier protein] reductase: JMA_02530, JMA_07160, JMA_16480, JMA_17470, JMA_19020, JMA_27970, JMA_33270.
(4) 3-Hydroxyglutaryl-[acp] methyl ester => Enoylglutaryl-[acp] methyl ester. 3-Hydroxyglutaryl-[acp] methyl ester <=> Enoylglutaryl-[acp] methyl ester + H2O (R10117, EC 4.2.1.59). Catalysed by 3-hydroxyacyl-[acyl-carrier-protein] dehydratase: JMA_29930.
(5) Enoylglutaryl-[acp] methyl ester => Glutaryl-[acp] methyl ester. Enoylglutaryl-[acp] methyl ester + NADPH + H+ <=> Glutaryl-[acp] methyl ester + NADP+ (R10118, EC 1.3.1.10). Catalysed by enoyl-[acyl-carrier protein] reductase I: JMA_14260.
(6) Glutaryl-[acp] methyl ester => 3-Ketopimeloyl-[acp] methyl ester. Glutaryl-[acp] methyl ester + Malonyl-[acyl-carrier protein] <=> 3-Ketopimeloyl-[acp] methyl ester + CO2 + Acyl-carrier protein (R10119, EC 2.3.1.179). Catalysed by 3-oxoacyl-[acyl-carrier-protein] synthase II: JMA_14020.
(7) 3-Ketopimeloyl-[acp] methyl ester => 3-Hydroxypimeloyl-[acp] methyl ester. 3-Ketopimeloyl-[acp] methyl ester + NADPH + H+ <=> 3-Hydroxypimeloyl-[acp] methyl ester + NADP+ (R10120, EC 1.1.1.100). Catalysed by 3-oxoacyl-[acyl-carrier protein] reductase: JMA_02530, JMA_07160, JMA_16480, JMA_17470, JMA_19020, JMA_27970, JMA_33270.
(8) 3-Hydroxypimeloyl-[acp] methyl ester => Enoylpimeloyl-[acp] methyl ester. 3-Hydroxypimeloyl-[acp] methyl ester <=> Enoylpimeloyl-[acp] methyl ester + H2O (R10121, EC 4.2.1.59). Catalysed by 3-hydroxyacyl-[acyl-carrier-protein] dehydratase: JMA_29930.
(9) Enoylpimeloyl-[acp] methyl ester => Pimeloyl-[acyl-carrier protein] methyl ester. Enoylpimeloyl-[acp] methyl ester + NADPH + H+ <=> Pimeloyl-[acyl-carrier protein] methyl ester + NADP+ (R10122, EC 1.3.1.10). Catalysed by enoyl-[acyl-carrier protein] reductase I: JMA_14260.
(10) Pimeloyl-[acyl-carrier protein] methyl ester => Pimeloyl-[acyl-carrier protein]. Reaction R09725. No gene is listed for this step.

## Further reactions
Dethiobiotin => Biotin. Dethiobiotin + Sulfur donor + 2 S-Adenosyl-L-methionine + 2 e- + 2 H+ <=> Biotin + 2 L-Methionine + 2 5'-Deoxyadenosine (R01078, EC 2.8.1.6). Catalysed by biotin synthase: JMA_08590.
Biotin => Biotinyl-5'-AMP. ATP + Biotin <=> Diphosphate + Biotinyl-5'-AMP (R01074, EC 6.3.4.15). Catalysed by BirA family transcriptional regulator, biotin operon repressor / biotin---[acetyl-CoA-carboxylase] ligase: JMA_19630.
Biotinyl-5'-AMP => Holo-[carboxylase]. Biotinyl-5'-AMP + Apo-[carboxylase] <=> AMP + Holo-[carboxylase] (R05145, EC 6.3.4.15). Catalysed by BirA family transcriptional regulator, biotin operon repressor / biotin---[acetyl-CoA-carboxylase] ligase: JMA_19630.
